MapMan bin: Secondary metabolism > phenolics > flavonoid biosynthesis > chalcones > chalcone synthase activity
Species: Pisum sativum
Database: MapMan bin assignment (PLAZA 5.0)
Identifier: 9.2.2.2.1
Parent bin: Secondary metabolism > phenolics > flavonoid biosynthesis > chalcones
Child terms with annotated genes: Secondary metabolism > phenolics > flavonoid biosynthesis > chalcones > chalcone synthase activity > regulatory substrate adaptor of SCF ubiquitin ligase (KFB-CHS) (2)

Secondary metabolism > phenolics > flavonoid biosynthesis > chalcones > chalcone synthase activity > regulatory substrate adaptor of SCF ubiquitin ligase (KFB-CHS) (2):
- Psat2g106360
- Psat5g210760
